Organism: Limosilactobacillus reuteri sub reuteri DSM 20016, genome GCF_000016825.1 (Bacilli); 1 of 15 orthologous groups of one pathway present.

- NuoI, Formate hydrogenlyase subunit 6/NADH:ubiquinone oxidoreductase 23 kD subunit (chain I) (COG1143; EC 7.1.1.2): LREU_RS06845 (WP_003668560.1, 432 aa)
Not found in this genome: NuoB (COG0377), NuoD (COG0649), NuoK (COG0713), NuoA (COG0838), NuoJ (COG0839), NuoC (COG0852), NuoH (COG1005), NuoN (COG1007), NuoM (COG1008), NuoL (COG1009), NuoG (COG1034), NuoF (COG1894), NuoE (COG1905), NDUFA12 (COG3761)

Pathway or system: NADH dehydrogenase.
